GMP biosynthesis in Paraphotobacterium marinum

Class: Purine metabolism. Proteins placed by automatic annotation (unreviewed entries).

Sub-pathway: GMP from XMP (L-Gln route)
Step 1 of 1: GMP synthase (glutamine-hydrolyzing) (EC 6.3.5.2). Genes: guaA (CF386_05260, A0A220VDH9)
  XMP + L-glutamine + ATP + H2O = GMP + L-glutamate + AMP + diphosphate + 2 H(+) [RHEA:11680]
